Organism: Lolium perenne
Source: MapMan bin assignment (PLAZA 5.0)

Ferredoxin carrier activities (7):
V3.Lp_chr4_0G1854, V3.Lp_chr4_0G8574, V3.Lp_chr7_0.1G8062, V3.Lp_chr1_0G16074, V3.Lp_chr7_0.1G8060, V3.Lp_chr4_0G8060, V3.Lp_chr3_0G20158

Ferredoxin-NADP reductase (FNR) activity (7):
V3.Lp_chr2_0G19586, V3.Lp_chr2_0G8196, V3.Lp_chr5_0G10978, V3.Lp_chr5_0G15630, V3.Lp_chr6_0G300, V3.Lp_chr6_0G8956, V3.Lp_chr7_0.1G142

MapMan bin: Photosynthesis > photophosphorylation > linear electron flow
Identifier: 1.1.5
Parent bin: Photosynthesis > photophosphorylation
Child terms with annotated genes: Photosynthesis > photophosphorylation > linear electron flow > ferredoxin electron carrier activities (7); Photosynthesis > photophosphorylation > linear electron flow > ferredoxin-NADP reductase (FNR) activity (7)
